# Lysosome - Rhizoctonia solani
KEGG pathway rsx04142
Organism: Rhizoctonia solani (Eukaryotes > Fungi > Basidiomycetes > Agaricomycetes)
Genes are placed on KEGG's reference pathway by orthology. The organism may not use every step.
Only part of this genome's gene assignments is listed here.
Class: Cellular Processes > Transport and catabolism

[Genes]
* RhiXN_00838: alpha/beta hydrolase family protein [K01052; EC 3.1.1.13]
* RhiXN_10225: palmitoyl-protein thioesterase [K01074; EC 3.1.2.22]
* RhiXN_00451: beta-mannosidase [K01192; EC 3.2.1.25]
* RhiXN_07314: beta-mannosidase [K01192; EC 3.2.1.25]
* RhiXN_11622: alpha-L-fucosidase [K01206; EC 3.2.1.51]
* RhiXN_04546: tripeptidyl-peptidase I [K01279; EC 3.4.14.9]
* RhiXN_07901: tripeptidyl-peptidase I [K01279; EC 3.4.14.9]
* RhiXN_09391: aspartyl protease [K01379; EC 3.4.23.5]
* RhiXN_10315: aspartyl protease [K01379; EC 3.4.23.5]
* RhiXN_08361: aspartyl protease [K01382; EC 3.4.23.34]
* RhiXN_02268: ATP synthase alpha/beta family [K02145; EC 7.1.2.2]
* RhiXN_08999: V-type H+-transporting ATPase subunit AC39 [K02146]
* RhiXN_06055: V-type H+-transporting ATPase subunit E [K02150]
* RhiXN_09371: ATP synthase subunit C [K02155]
* RhiXN_05150: Clathrin [K04646]
* RhiXN_05277: phosphatidylinositol 3-kinase tor2 [K07203; EC 2.7.11.1]
* RhiXN_05304: phosphatidylinositol 3-kinase [K07203; EC 2.7.11.1]
* RhiXN_11748: WD repeat protein [K07204]
* RhiXN_00976: Ras-related protein Rab7 [K07897; EC 3.6.5.2]
* RhiXN_01693: ADP-ribosylation factor family [K07955]
* RhiXN_00424: AP-2 complex subunit alpha [K11824]
* RhiXN_02134: adaptor protein complex AP-1 protein [K11825]
* RhiXN_04120: Adaptor complexes medium subunit family [K11826]
* RhiXN_04864: clathrin adaptor complex small chain [K11827]
* RhiXN_09140: beta-hexosaminidase [K12373; EC 3.2.1.52]
* RhiXN_05423: adaptin (adaptor HA1\/AP1 adaptin gamma subunit) [K12391]
* RhiXN_07728: adaptin (adaptor HA1\/AP1 adaptin gamma subunit) [K12392]
* RhiXN_04514: clathrin adaptor complex small chain [K12394]
* RhiXN_09557: AP-3 complex subunit delta-1 [K12396]
* RhiXN_02667: uncharacterized protein [K12397]
* RhiXN_00606: Adaptor complexes medium subunit family [K12398]
* RhiXN_05585: ADP-ribosylation factor family [K12404]
* RhiXN_09955: Serine carboxypeptidase [K13289; EC 3.4.16.5]
* RhiXN_09962: Serine carboxypeptidase [K13289; EC 3.4.16.5]
* RhiXN_12145: Serine carboxypeptidase [K13289; EC 3.4.16.5]
* RhiXN_02535: Transmembrane amino acid transporter protein [K14209]
* RhiXN_03105: GTP-binding protein GTR1 [K16186]
* RhiXN_06392: vacuolar protein sorting-associated protein 26 [K18466]
* RhiXN_08335: vacuolar protein sorting-associated protein [K18467]
* RhiXN_01143: vacuolar protein sorting-associated protein 35 [K18468]
* RhiXN_00788: vacuolar protein sorting-associated protein 13 [K19525]
* RhiXN_10287: Clathrin [K20179]
* RhiXN_00189: vacuolar protein sorting-associated protein 16 [K20180]
* RhiXN_00282: vacuolar protein sorting-associated protein 18 [K20181]
* RhiXN_09813: vacuolar protein sorting-associated protein 33A [K20182]
* RhiXN_02742: vacuolar protein-sorting-associated protein 39 [K20183]
* RhiXN_04183: FMN-dependent alpha-hydroxy acid dehydrogenase [K20184]
* RhiXN_01214: oxysterol binding protein [K20456]
* RhiXN_00974: oxysterol binding protein [K20463]
* RhiXN_11585: RAV1-regulator of (H+)-ATPase in vacuolar membrane-like protein [K24155]
